Cell wall organisation > hemicellulose
Davidia involucrata, MapMan bin assignment (PLAZA 5.0)

Identifier: 21.2
Parent bin: Cell wall organisation
Child terms with annotated genes: Cell wall organisation > hemicellulose > xyloglucan (33); Cell wall organisation > hemicellulose > xylan (56); Cell wall organisation > hemicellulose > heteromannan (31); Cell wall organisation > hemicellulose > arabinogalactan (19)

Cell wall organisation > hemicellulose > xyloglucan (33):
Dinv07221, Dinv08001, Dinv08685, Dinv10649, Dinv10657, Dinv14732, Dinv15213, Dinv15773, Dinv19078, Dinv19264, Dinv21095, Dinv24895, Dinv26879, Dinv27312, Dinv27313, Dinv27314, Dinv28241, Dinv28523, Dinv29367, Dinv29742, Dinv30340, Dinv31004, Dinv31099, Dinv33522, Dinv34095,
Dinv34331, Dinv35033, Dinv35797, Dinv37324, Dinv37797, Dinv38745, Dinv42203, Dinv44381

Cell wall organisation > hemicellulose > xylan (56):
Dinv01226, Dinv01791, Dinv03020, Dinv03735, Dinv03913, Dinv03914, Dinv06373, Dinv08441, Dinv10055, Dinv10584, Dinv10612, Dinv12151, Dinv12152, Dinv12157, Dinv12159, Dinv12160, Dinv13712, Dinv15140, Dinv16208, Dinv18347, Dinv19429, Dinv21744, Dinv21783, Dinv22022, Dinv23233,
Dinv23944, Dinv24921, Dinv26794, Dinv26854, Dinv29611, Dinv30023, Dinv30271, Dinv30705, Dinv30861, Dinv31131, Dinv32288, Dinv32289, Dinv32969, Dinv33089, Dinv33683, Dinv34735, Dinv35389, Dinv35392, Dinv35393, Dinv35715, Dinv35966, Dinv36038, Dinv37261, Dinv39320, Dinv39378,
Dinv41119, Dinv41795, Dinv44259, Dinv44460, Dinv44897, Dinv44916

Cell wall organisation > hemicellulose > heteromannan (31):
- Dinv12527
- Dinv16962
- Dinv16963
- Dinv16964
- Dinv19818
- Dinv20353
- Dinv20846
- Dinv21267
- Dinv22116
- Dinv23029
- Dinv23030
- Dinv23631
- Dinv25269
- Dinv25355
- Dinv26410
- Dinv26944
- Dinv29006
- Dinv29100
- Dinv29102
- Dinv29157
- Dinv31291
- Dinv33088
- Dinv36110
- Dinv37790
- Dinv38258
- Dinv38854
- Dinv39441
- Dinv40013
- Dinv41198
- Dinv41858
- Dinv43900

Cell wall organisation > hemicellulose > arabinogalactan (19):
Dinv04047, Dinv05428, Dinv13897, Dinv14977, Dinv18352, Dinv18763, Dinv22065, Dinv22257, Dinv24785, Dinv25595, Dinv26932, Dinv27389, Dinv27987, Dinv29465, Dinv33695, Dinv34995, Dinv37186, Dinv39714, Dinv40764
